AMP biosynthesis via salvage pathway in Pseudarthrobacter sulfonivorans

Class: Purine metabolism. Proteins placed by automatic annotation (unreviewed entries).

Sub-pathway: AMP from ADP
Step 1 of 1: adenylate kinase (EC 2.7.4.3). Genes: adk (AU252_00140, A0A0U3PC17), adk (AU252_12655, A0A0U3PC38), adk (AU252_00430, A0A0U3PC62), adk (AU252_16955, A0A0U3PJQ5), adk (AU252_14140, A0A0U3R4D0)
  AMP + ATP = 2 ADP [RHEA:12973]
